alpha-Linolenic acid metabolism - Citrobacter koseri
KEGG pathway cko00592
Organism: Citrobacter koseri (Prokaryotes > Bacteria > Enterobacteria > Citrobacter)
Projected from a reference pathway through KEGG orthologs, so not all of it need apply to this organism.
Class: Metabolism > Lipid metabolism

## Reactions
- 3-Oxo-OPC8-CoA => OPC6-CoA. OPC6-CoA + Acetyl-CoA <=> CoA + 3-Oxo-OPC8-CoA (R07891, EC 2.3.1.16). Catalysed by acetyl-CoA acyltransferase: CKO_00187, CKO_00448.
- 3-Oxo-OPC6-CoA => OPC4-CoA. OPC4-CoA + Acetyl-CoA <=> CoA + 3-Oxo-OPC6-CoA (R07895, EC 2.3.1.16). Catalysed by acetyl-CoA acyltransferase: CKO_00187, CKO_00448.
- 3-Oxo-OPC4-CoA => (+)-7-Isojasmonic acid CoA. (+)-7-Isojasmonic acid CoA + Acetyl-CoA <=> CoA + 3-Oxo-OPC4-CoA (R07899, EC 2.3.1.16). Catalysed by acetyl-CoA acyltransferase: CKO_00187, CKO_00448.
- Phosphatidylcholine => (9Z,12Z,15Z)-Octadecatrienoic acid. Phosphatidylcholine + H2O <=> 1-Acyl-sn-glycero-3-phosphocholine + (9Z,12Z,15Z)-Octadecatrienoic acid (R07859, EC 3.1.1.4). Catalysed by phospholipase A1/A2: CKO_00160.
- Phosphatidylcholine => (9Z,12Z,15Z)-Octadecatrienoic acid. Phosphatidylcholine + H2O <=> 2-Acyl-sn-glycero-3-phosphocholine + (9Z,12Z,15Z)-Octadecatrienoic acid (R07860, EC 3.1.1.32). Catalysed by phospholipase A1/A2: CKO_00160.
